Pathway: the extracellular signal-regulated Raf/Mek/Erk signaling pathway
Species: Ictidomys tridecemlineatus
Database: Rat Genome Database Pathway Ontology annotations
Description: The Raf/Mek/Erk signaling pathway - a Ras activated protein kinase cascade - regulates diverse processes such as cell growth, proliferation and differentiation, in response to cytokines, hormones, growth factors.
Identifier: PW:0000102
Parent terms: is a mitogen activated protein kinase signaling pathway
Child terms with annotated genes: altered extracellular signal-regulated Raf/Mek/Erk signaling pathway (4)
Evidence codes: ISO sequence orthology

Genes annotated directly (30):
- Rps6ka3 (ribosomal protein S6 kinase A3): ISO PMID:16421520
- Gper1 (G protein-coupled estrogen receptor 1): ISO PMID:20445128
- Nras (NRAS proto-oncogene, GTPase): ISO PMID:22177953
- Dusp6 (dual specificity phosphatase 6): ISO PMID:17208316
- Pebp1 (phosphatidylethanolamine binding protein 1): ISO PMID:10490027
- Ptk2b (protein tyrosine kinase 2 beta): ISO PMID:15096502
- Mknk1 (MAPK interacting serine/threonine kinase 1): ISO PMID:16421520; ISO PMID:16955078
- Raf1 (Raf-1 proto-oncogene, serine/threonine kinase): ISO PMID:12835716; ISO PMID:16508002
- Rps6ka4 (ribosomal protein S6 kinase A4): ISO PMID:16421520
- Rps6ka6 (ribosomal protein S6 kinase A6): ISO PMID:16421520
- Rps6ka5 (ribosomal protein S6 kinase A5): ISO PMID:16421520
- Smad1 (SMAD family member 1): ISO PMID:16427075
- Map2k1 (mitogen-activated protein kinase kinase 1): ISO PMID:12835716; ISO PMID:17310240
- Rps6ka1 (ribosomal protein S6 kinase A1): ISO PMID:16421520
- S1pr1 (sphingosine-1-phosphate receptor 1): ISO PMID:14711826
- Prkcd (protein kinase C delta): ISO PMID:12790799
- Ksr2 (kinase suppressor of ras 2): ISO PMID:22177953
- Mapk3 (mitogen-activated protein kinase 3): ISO PMID:12097495; ISO PMID:12835716
- Araf (A-Raf proto-oncogene, serine/threonine kinase): ISO PMID:22177953
- Kras (KRAS proto-oncogene, GTPase): ISO PMID:12388314; ISO PMID:22177953
- Rps6ka2 (ribosomal protein S6 kinase A2): ISO PMID:16421520
- Ksr1 (kinase suppressor of ras 1): ISO PMID:17726577; ISO PMID:22177953
- Braf (B-Raf proto-oncogene, serine/threonine kinase): ISO PMID:16508002; ISO PMID:22177953
- Mapk1 (mitogen-activated protein kinase 1): ISO PMID:12097495; ISO PMID:12835716
- Tsc2 (TSC complex subunit 2): ISO PMID:15150271
- Hras (HRas proto-oncogene, GTPase): ISO PMID:22177953
- Map3k1 (mitogen-activated protein kinase kinase kinase 1): ISO PMID:12835716
- Map2k2 (mitogen-activated protein kinase kinase 2): ISO PMID:17310240
- Shc1 (SHC adaptor protein 1): ISO PMID:16699171
- Mknk2 (MAPK interacting serine/threonine kinase 2): ISO PMID:16421520
